MapMan bin: Nucleotide metabolism > purines
Species: Lactuca sativa
Database: MapMan bin assignment (PLAZA 5.0)
Identifier: 6.1
Parent bin: Nucleotide metabolism
Child terms with annotated genes: Nucleotide metabolism > purines > ribonucleotide (RN) anabolism (23); Nucleotide metabolism > purines > GMP biosynthesis (11); Nucleotide metabolism > purines > salvage pathway (7); Nucleotide metabolism > purines > phosphotransfers (14); Nucleotide metabolism > purines > catabolism (17); Nucleotide metabolism > purines > extracellular ATP (12)

Nucleotide metabolism > purines > ribonucleotide (RN) anabolism (23):
Lsat_1_v5_gn_2_122660, Lsat_1_v5_gn_8_80221, Lsat_1_v5_gn_4_184420, Lsat_1_v5_gn_1_2520, Lsat_1_v5_gn_0_24560, Lsat_1_v5_gn_7_86280, Lsat_1_v5_gn_6_3740, Lsat_1_v5_gn_3_29341, Lsat_1_v5_gn_7_58981, Lsat_1_v5_gn_9_27481, Lsat_1_v5_gn_9_121981, Lsat_1_v5_gn_5_90561, Lsat_1_v5_gn_4_97540, Lsat_1_v5_gn_7_76800, Lsat_1_v5_gn_9_22280, Lsat_1_v5_gn_4_175621, Lsat_1_v5_gn_3_120781, Lsat_1_v5_gn_3_106720, Lsat_1_v5_gn_6_96581, Lsat_1_v5_gn_9_69161, Lsat_1_v5_gn_8_28960, Lsat_1_v5_gn_8_126900, Lsat_1_v5_gn_5_121860

Nucleotide metabolism > purines > GMP biosynthesis (11):
Lsat_1_v5_gn_4_60101, Lsat_1_v5_gn_3_115940, Lsat_1_v5_gn_6_6601, Lsat_1_v5_gn_9_35140, Lsat_1_v5_gn_3_49920, Lsat_1_v5_gn_9_46440, Lsat_1_v5_gn_3_6581, Lsat_1_v5_gn_6_47480, Lsat_1_v5_gn_5_150780, Lsat_1_v5_gn_9_117600, Lsat_1_v5_gn_8_142521

Nucleotide metabolism > purines > salvage pathway (7):
Lsat_1_v5_gn_1_24200, Lsat_1_v5_gn_2_112680, Lsat_1_v5_gn_4_131120, Lsat_1_v5_gn_9_42421, Lsat_1_v5_gn_3_1861, Lsat_1_v5_gn_6_2580, Lsat_1_v5_gn_4_87701

Nucleotide metabolism > purines > phosphotransfers (14):
Lsat_1_v5_gn_1_9700 Lsat_1_v5_gn_2_109940 Lsat_1_v5_gn_3_29621 Lsat_1_v5_gn_4_185320 Lsat_1_v5_gn_4_76541 Lsat_1_v5_gn_5_13541 Lsat_1_v5_gn_5_90580 Lsat_1_v5_gn_6_29561 Lsat_1_v5_gn_8_149620 Lsat_1_v5_gn_8_20540 Lsat_1_v5_gn_8_79880 Lsat_1_v5_gn_9_27260 Lsat_1_v5_gn_9_27300 Lsat_1_v5_gn_9_66521

Nucleotide metabolism > purines > catabolism (17):
Lsat_1_v5_gn_2_105841, Lsat_1_v5_gn_5_147161, Lsat_1_v5_gn_3_15361, Lsat_1_v5_gn_2_97521, Lsat_1_v5_gn_5_72961, Lsat_1_v5_gn_1_18740, Lsat_1_v5_gn_2_97481, Lsat_1_v5_gn_7_18941, Lsat_1_v5_gn_5_147140, Lsat_1_v5_gn_2_64840, Lsat_1_v5_gn_5_27540, Lsat_1_v5_gn_4_139341, Lsat_1_v5_gn_4_139620, Lsat_1_v5_gn_2_22981, Lsat_1_v5_gn_1_48340, Lsat_1_v5_gn_5_44281, Lsat_1_v5_gn_7_10860

Nucleotide metabolism > purines > extracellular ATP (12):
- Lsat_1_v5_gn_2_125341
- Lsat_1_v5_gn_4_58600
- Lsat_1_v5_gn_8_119641
- Lsat_1_v5_gn_3_25061
- Lsat_1_v5_gn_4_68841
- Lsat_1_v5_gn_9_59340
- Lsat_1_v5_gn_3_52320
- Lsat_1_v5_gn_1_29461
- Lsat_1_v5_gn_5_54940
- Lsat_1_v5_gn_4_58560
- Lsat_1_v5_gn_5_59420
- Lsat_1_v5_gn_4_9800
